MapMan bin: Chromatin organisation > histone chaperone activities > FACT histone chaperone complex
Species: Chenopodium quinoa
Database: MapMan bin assignment (MapMan store resource 546)
Identifier: 12.2.2
Parent bin: Chromatin organisation > histone chaperone activities
Child terms with annotated genes: Chromatin organisation > histone chaperone activities > FACT histone chaperone complex > component SPT16 (2); Chromatin organisation > histone chaperone activities > FACT histone chaperone complex > component SSRP (2)

Chromatin organisation > histone chaperone activities > FACT histone chaperone complex > component SPT16 (2):
- aur62000451-ra
- aur62006799-ra

Chromatin organisation > histone chaperone activities > FACT histone chaperone complex > component SSRP (2):
aur62011989-ra, aur62032308-ra
